Degradation of flavonoids - Luteimonas granuli
KEGG pathway lug00946
Organism: Luteimonas granuli (Prokaryotes > Bacteria > other Gammaproteobacteria > Luteimonas)
Derived from the reference map by orthology, which does not show that the pathway is active here.
Only part of this genome's gene assignments is listed here.
Class: Metabolism > Biosynthesis of other secondary metabolites

Reactions
- Daidzin => Daidzein. Daidzin + H2O <=> Daidzein + beta-D-Glucose (R13051, EC 3.2.1.21). Catalysed by beta-glucosidase: FPZ22_13135.
- Genistin => Genistein. Genistin + H2O <=> Genistein + beta-D-Glucose (R13052, EC 3.2.1.21). Catalysed by beta-glucosidase: FPZ22_13135.
- Isoquercitrin => Quercetin. Isoquercitrin + H2O <=> Quercetin + beta-D-Glucose (R13065, EC 3.2.1.21). Catalysed by beta-glucosidase: FPZ22_13135.
- Naringenin 7-O-beta-D-glucoside => Naringenin. Naringenin 7-O-beta-D-glucoside + H2O <=> Naringenin + beta-D-Glucose (R13081, EC 3.2.1.21). Catalysed by beta-glucosidase: FPZ22_13135.
